Organism: Citrus clementina
Source: PlantRegMap
Method: promoter scan with the factor's binding motif, no further support

Genes with the motif in their promoter (400):
Ciclev10026446m.g, Ciclev10030041m.g, Ciclev10000651m.g, Ciclev10014620m.g, Ciclev10002967m.g, Ciclev10031489m.g, Ciclev10033844m.g, Ciclev10021170m.g, Ciclev10032646m.g, Ciclev10007008m.g, Ciclev10022968m.g, Ciclev10020911m.g, Ciclev10030221m.g, Ciclev10025431m.g, Ciclev10002625m.g, Ciclev10003999m.g, Ciclev10020854m.g, Ciclev10002181m.g, Ciclev10020400m.g, Ciclev10027088m.g, Ciclev10033721m.g, Ciclev10022129m.g, Ciclev10022380m.g, Ciclev10021497m.g, Ciclev10002505m.g,
Ciclev10017233m.g, Ciclev10009485m.g, Ciclev10007776m.g, Ciclev10013266m.g, Ciclev10016869m.g, Ciclev10025274m.g, Ciclev10013497m.g, Ciclev10027982m.g, Ciclev10017082m.g, Ciclev10013481m.g, Ciclev10025166m.g, Ciclev10020818m.g, Ciclev10002687m.g, Ciclev10010525m.g, Ciclev10013567m.g, Ciclev10003532m.g, Ciclev10026917m.g, Ciclev10003278m.g, Ciclev10004812m.g, Ciclev10018758m.g, Ciclev10000913m.g, Ciclev10015122m.g, Ciclev10015088m.g, Ciclev10026904m.g, Ciclev10028046m.g,
Ciclev10018420m.g, Ciclev10009243m.g, Ciclev10016816m.g, Ciclev10010941m.g, Ciclev10033598m.g, Ciclev10033996m.g, Ciclev10003674m.g, Ciclev10028550m.g, Ciclev10013668m.g, Ciclev10008520m.g, Ciclev10029371m.g, Ciclev10017364m.g, Ciclev10017034m.g, Ciclev10013421m.g, Ciclev10028504m.g, Ciclev10002974m.g, Ciclev10000855m.g, Ciclev10031803m.g, Ciclev10010117m.g, Ciclev10010717m.g, Ciclev10023227m.g, Ciclev10021722m.g, Ciclev10003950m.g, Ciclev10017977m.g, Ciclev10026403m.g,
Ciclev10005857m.g, Ciclev10006202m.g, Ciclev10014207m.g, Ciclev10030847m.g, Ciclev10006530m.g, Ciclev10017660m.g, Ciclev10012864m.g, Ciclev10002990m.g, Ciclev10017713m.g, Ciclev10021489m.g, Ciclev10025609m.g, Ciclev10013364m.g, Ciclev10011418m.g, Ciclev10026133m.g, Ciclev10004753m.g, Ciclev10018988m.g, Ciclev10022211m.g, Ciclev10019662m.g, Ciclev10013371m.g, Ciclev10017162m.g, Ciclev10027348m.g, Ciclev10003593m.g, Ciclev10032637m.g, Ciclev10033529m.g, Ciclev10005510m.g,
Ciclev10031325m.g, Ciclev10001457m.g, Ciclev10015188m.g, Ciclev10023287m.g, Ciclev10003033m.g, Ciclev10006092m.g, Ciclev10006479m.g, Ciclev10001855m.g, Ciclev10004000m.g, Ciclev10011329m.g, Ciclev10014038m.g, Ciclev10006144m.g, Ciclev10028834m.g, Ciclev10026110m.g, Ciclev10032970m.g, Ciclev10003689m.g, Ciclev10008999m.g, Ciclev10008260m.g, Ciclev10006190m.g, Ciclev10012886m.g, Ciclev10000874m.g, Ciclev10014243m.g, Ciclev10031447m.g, Ciclev10014527m.g, Ciclev10022897m.g,
Ciclev10019830m.g, Ciclev10003544m.g, Ciclev10026791m.g, Ciclev10033260m.g, Ciclev10008633m.g, Ciclev10009248m.g, Ciclev10017745m.g, Ciclev10003680m.g, Ciclev10013521m.g, Ciclev10028868m.g, Ciclev10008539m.g, Ciclev10023858m.g, Ciclev10017101m.g, Ciclev10003948m.g, Ciclev10025724m.g, Ciclev10033459m.g, Ciclev10006263m.g, Ciclev10004931m.g, Ciclev10014545m.g, Ciclev10020542m.g, Ciclev10010065m.g, Ciclev10021130m.g, Ciclev10018516m.g, Ciclev10010601m.g, Ciclev10030439m.g,
Ciclev10009261m.g, Ciclev10004836m.g, Ciclev10032090m.g, Ciclev10021423m.g, Ciclev10005873m.g, Ciclev10000140m.g, Ciclev10002843m.g, Ciclev10008671m.g, Ciclev10023938m.g, Ciclev10032669m.g, Ciclev10013452m.g, Ciclev10032656m.g, Ciclev10030361m.g, Ciclev10010834m.g, Ciclev10011099m.g, Ciclev10017170m.g, Ciclev10017197m.g, Ciclev10004010m.g, Ciclev10018103m.g, Ciclev10016540m.g, Ciclev10016106m.g, Ciclev10020631m.g, Ciclev10010190m.g, Ciclev10026004m.g, Ciclev10004581m.g,
Ciclev10001303m.g, Ciclev10026860m.g, Ciclev10016625m.g, Ciclev10013561m.g, Ciclev10020546m.g, Ciclev10010200m.g, Ciclev10026885m.g, Ciclev10029410m.g, Ciclev10026351m.g, Ciclev10023066m.g, Ciclev10026207m.g, Ciclev10003391m.g, Ciclev10016413m.g, Ciclev10030474m.g, Ciclev10003012m.g, Ciclev10031156m.g, Ciclev10018218m.g, Ciclev10017227m.g, Ciclev10022370m.g, Ciclev10030667m.g, Ciclev10013162m.g, Ciclev10023576m.g, Ciclev10016511m.g, Ciclev10029714m.g, Ciclev10014411m.g,
Ciclev10023174m.g, Ciclev10028426m.g, Ciclev10031968m.g, Ciclev10033975m.g, Ciclev10031622m.g, Ciclev10001043m.g, Ciclev10027607m.g, Ciclev10026976m.g, Ciclev10026235m.g, Ciclev10021469m.g, Ciclev10010405m.g, Ciclev10015059m.g, Ciclev10003924m.g, Ciclev10002532m.g, Ciclev10000570m.g, Ciclev10010071m.g, Ciclev10031500m.g, Ciclev10031840m.g, Ciclev10009322m.g, Ciclev10031381m.g, Ciclev10010865m.g, Ciclev10006742m.g, Ciclev10001458m.g, Ciclev10003312m.g, Ciclev10017988m.g,
Ciclev10024014m.g, Ciclev10020328m.g, Ciclev10017566m.g, Ciclev10022248m.g, Ciclev10027187m.g, Ciclev10018865m.g, Ciclev10014203m.g, Ciclev10026670m.g, Ciclev10015524m.g, Ciclev10010699m.g, Ciclev10023323m.g, Ciclev10032331m.g, Ciclev10030611m.g, Ciclev10005897m.g, Ciclev10028670m.g, Ciclev10010745m.g, Ciclev10003242m.g, Ciclev10032502m.g, Ciclev10010263m.g, Ciclev10003537m.g, Ciclev10023775m.g, Ciclev10012618m.g, Ciclev10016050m.g, Ciclev10007592m.g, Ciclev10023804m.g,
Ciclev10019459m.g, Ciclev10003498m.g, Ciclev10018132m.g, Ciclev10029508m.g, Ciclev10019177m.g, Ciclev10027822m.g, Ciclev10014123m.g, Ciclev10004062m.g, Ciclev10019756m.g, Ciclev10029664m.g, Ciclev10021628m.g, Ciclev10015019m.g, Ciclev10023835m.g, Ciclev10009804m.g, Ciclev10022680m.g, Ciclev10000618m.g, Ciclev10023653m.g, Ciclev10001563m.g, Ciclev10009229m.g, Ciclev10032663m.g, Ciclev10023326m.g, Ciclev10022880m.g, Ciclev10012428m.g, Ciclev10002689m.g, Ciclev10017872m.g,
Ciclev10017772m.g, Ciclev10002029m.g, Ciclev10033716m.g, Ciclev10026620m.g, Ciclev10002752m.g, Ciclev10015630m.g, Ciclev10014844m.g, Ciclev10014248m.g, Ciclev10029278m.g, Ciclev10000828m.g, Ciclev10002776m.g, Ciclev10010015m.g, Ciclev10004429m.g, Ciclev10013781m.g, Ciclev10017608m.g, Ciclev10003125m.g, Ciclev10022842m.g, Ciclev10030878m.g, Ciclev10016941m.g, Ciclev10031191m.g, Ciclev10017554m.g, Ciclev10018241m.g, Ciclev10031741m.g, Ciclev10006337m.g, Ciclev10003141m.g,
Ciclev10020357m.g, Ciclev10010700m.g, Ciclev10017084m.g, Ciclev10003886m.g, Ciclev10014454m.g, Ciclev10016805m.g, Ciclev10033232m.g, Ciclev10010910m.g, Ciclev10017345m.g, Ciclev10018497m.g, Ciclev10027425m.g, Ciclev10018251m.g, Ciclev10022911m.g, Ciclev10008919m.g, Ciclev10033837m.g, Ciclev10031766m.g, Ciclev10033978m.g, Ciclev10008617m.g, Ciclev10029501m.g, Ciclev10008612m.g, Ciclev10013385m.g, Ciclev10017602m.g, Ciclev10022832m.g, Ciclev10008953m.g, Ciclev10003193m.g,
Ciclev10019566m.g, Ciclev10029277m.g, Ciclev10000240m.g, Ciclev10029161m.g, Ciclev10012167m.g, Ciclev10033623m.g, Ciclev10006488m.g, Ciclev10024191m.g, Ciclev10001816m.g, Ciclev10007130m.g, Ciclev10003650m.g, Ciclev10025657m.g, Ciclev10007232m.g, Ciclev10002729m.g, Ciclev10030214m.g, Ciclev10013586m.g, Ciclev10017781m.g, Ciclev10022189m.g, Ciclev10026641m.g, Ciclev10028594m.g, Ciclev10017729m.g, Ciclev10013566m.g, Ciclev10013335m.g, Ciclev10007553m.g, Ciclev10031956m.g,
Ciclev10006350m.g, Ciclev10031442m.g, Ciclev10029713m.g, Ciclev10025381m.g, Ciclev10010258m.g, Ciclev10002392m.g, Ciclev10026794m.g, Ciclev10000438m.g, Ciclev10000155m.g, Ciclev10004462m.g, Ciclev10030879m.g, Ciclev10009203m.g, Ciclev10028703m.g, Ciclev10031857m.g, Ciclev10011533m.g, Ciclev10019972m.g, Ciclev10026679m.g, Ciclev10007733m.g, Ciclev10023429m.g, Ciclev10006426m.g, Ciclev10027423m.g, Ciclev10006141m.g, Ciclev10024521m.g, Ciclev10033872m.g, Ciclev10005922m.g,
Ciclev10031576m.g, Ciclev10031753m.g, Ciclev10029638m.g, Ciclev10024072m.g, Ciclev10006739m.g, Ciclev10023728m.g, Ciclev10012166m.g, Ciclev10030145m.g, Ciclev10027677m.g, Ciclev10010823m.g, Ciclev10021927m.g, Ciclev10025338m.g, Ciclev10024163m.g, Ciclev10015546m.g, Ciclev10020014m.g, Ciclev10008089m.g, Ciclev10024197m.g, Ciclev10009900m.g, Ciclev10013709m.g, Ciclev10032624m.g, Ciclev10006349m.g, Ciclev10029439m.g, Ciclev10031911m.g, Ciclev10029491m.g, Ciclev10002177m.g

Regulon: Ciclev10021342m.g targets
